Coenzyme metabolism > tetrahydrofolate metabolism > pterin biosynthesis > dihydroneopterin aldolase
Solanum lycopersicum, MapMan bin assignment (PLAZA 5.0)

Identifier: 7.5.2.3
Parent bin: Coenzyme metabolism > tetrahydrofolate metabolism > pterin biosynthesis

Genes assigned to this bin (1):
- LOC544263 (dihydroneopterin aldolase)
